A KEGG organism pathway
Organism: Spirosoma oryzicola (Prokaryotes > Bacteria > Bacteroidota > Spirosoma)
The steps and any description are KEGG's general ones. This genome's genes are matched to them by orthology.

## Reaction sequence 1
(1) Pantothenate => D-4'-Phosphopantothenate. ATP + Pantothenate <=> ADP + D-4'-Phosphopantothenate (R03018, EC 2.7.1.33). Catalysed by type III pantothenate kinase: LQ777_14075, LQ777_21105.
(2) D-4'-Phosphopantothenate => (R)-4'-Phosphopantothenoyl-L-cysteine. CTP + D-4'-Phosphopantothenate + L-Cysteine <=> CMP + Diphosphate + (R)-4'-Phosphopantothenoyl-L-cysteine (R04231, EC 6.3.2.5). Catalysed by phosphopantothenoylcysteine decarboxylase / phosphopantothenate---cysteine ligase: coaBC (LQ777_14035).
(3) (R)-4'-Phosphopantothenoyl-L-cysteine => Pantetheine 4'-phosphate. (R)-4'-Phosphopantothenoyl-L-cysteine <=> Pantetheine 4'-phosphate + CO2 (R03269, EC 4.1.1.36). Catalysed by phosphopantothenoylcysteine decarboxylase / phosphopantothenate---cysteine ligase: coaBC.
(4) Pantetheine 4'-phosphate <=> Dephospho-CoA. ATP + Pantetheine 4'-phosphate <=> Diphosphate + Dephospho-CoA (R03035, EC 2.7.7.3). Catalysed by pantetheine-phosphate adenylyltransferase: coaD (LQ777_12780).
(5) Dephospho-CoA => CoA. ATP + Dephospho-CoA <=> ADP + CoA (R00130, EC 2.7.1.24). Catalysed by dephospho-CoA kinase: coaE (LQ777_03445).

## Reaction sequence 2 (genes listed for only part of it)
(1) L-Valine <=> 3-Methyl-2-oxobutanoic acid. L-Valine + 2-Oxoglutarate <=> 3-Methyl-2-oxobutanoic acid + L-Glutamate (R01214, EC 2.6.1.42). Catalysed by branched-chain amino acid aminotransferase: LQ777_00605, LQ777_05115, LQ777_08290.
(2) 3-Methyl-2-oxobutanoic acid => 2-Dehydropantoate. 5,10-Methylenetetrahydrofolate + 3-Methyl-2-oxobutanoic acid + H2O <=> Tetrahydrofolate + 2-Dehydropantoate (R01226, EC 2.1.2.11). Catalysed by 3-methyl-2-oxobutanoate hydroxymethyltransferase: panB (LQ777_21995).
(3) 2-Dehydropantoate <=> (R)-Pantoate. Reaction R02472. No gene is listed for this step.
(4) New starting compound: L-Aspartate => beta-Alanine. L-Aspartate <=> beta-Alanine + CO2 (R00489, EC 4.1.1.11). Catalysed by aspartate 1-decarboxylase: LQ777_20325.
(5) (R)-Pantoate + beta-Alanine => Pantothenate. ATP + (R)-Pantoate + beta-Alanine <=> AMP + Diphosphate + Pantothenate (R02473, EC 6.3.2.1). Catalysed by pantoate--beta-alanine ligase: panC (LQ777_07450).

## Further reactions
3-Aminopropanal => beta-Alanine. 3-Aminopropanal + NAD+ + H2O <=> beta-Alanine + NADH + H+ (R00904, EC 1.2.1.3). Catalysed by aldehyde dehydrogenase (NAD+): LQ777_13760.
CoA + Apo-[acyl-carrier protein] => Acyl-carrier protein + Adenosine 3',5'-bisphosphate. CoA + Apo-[acyl-carrier protein] <=> Adenosine 3',5'-bisphosphate + Acyl-carrier protein (R01625, EC 2.7.8.-). Catalysed by 4'-phosphopantetheinyl transferase: LQ777_00300, LQ777_02680.
Acyl-carrier protein => Pantetheine 4'-phosphate + Apo-[acyl-carrier protein]. Acyl-carrier protein + H2O <=> Pantetheine 4'-phosphate + Apo-[acyl-carrier protein] (R01623, EC 3.1.4.14). Catalysed by acyl carrier protein phosphodiesterase: LQ777_12055.
Pyruvate => (S)-2-Acetolactate. (S)-2-Acetolactate + CO2 <=> 2 Pyruvate (R00226, EC 2.2.1.6). Catalysed by acetolactate synthase I/II/III large subunit: ilvB (LQ777_00710); acetolactate synthase I/III small subunit: ilvN (LQ777_00705).
(S)-2-Acetolactate => (R)-2,3-Dihydroxy-3-methylbutanoate. (R)-2,3-Dihydroxy-3-methylbutanoate + NADP+ <=> (S)-2-Acetolactate + NADPH + H+ (R04439, EC 1.1.1.86). Catalysed by ketol-acid reductoisomerase: ilvC (LQ777_00700).
(R)-2,3-Dihydroxy-3-methylbutanoate => 3-Methyl-2-oxobutanoic acid. (R)-2,3-Dihydroxy-3-methylbutanoate <=> 3-Methyl-2-oxobutanoic acid + H2O (R04441, EC 4.2.1.9). Catalysed by dihydroxy-acid dehydratase: ilvD (LQ777_00715).
Pantetheine => Pantetheine 4'-phosphate. ATP + Pantetheine <=> ADP + Pantetheine 4'-phosphate (R02971, EC 2.7.1.33). Catalysed by type III pantothenate kinase: LQ777_14075, LQ777_21105.
N-((R)-Pantothenoyl)-L-cysteine => (R)-4'-Phosphopantothenoyl-L-cysteine. ATP + N-((R)-Pantothenoyl)-L-cysteine <=> ADP + (R)-4'-Phosphopantothenoyl-L-cysteine (R04391, EC 2.7.1.33). Catalysed by type III pantothenate kinase: LQ777_14075, LQ777_21105.

This pathway is Pantothenate and CoA biosynthesis - Spirosoma oryzicola.
KEGG pathway soq00770
Class: Metabolism > Metabolism of cofactors and vitamins

## Modules complete in this genome
Valine/isoleucine biosynthesis, pyruvate => valine / 2-oxobutanoate => isoleucine (M00019)
Coenzyme A biosynthesis, pantothenate => CoA (M00120)
